Organism: Moraxella caviae. Proteins placed by automatic annotation (unreviewed entries).

Member: 4-hydroxybenzoate polyprenyltransferase (EC 2.5.1.39). Genes: ubiA (B0181_07725, A0A1S9ZZ47)
  all-trans-octaprenyl diphosphate + 4-hydroxybenzoate = 4-hydroxy-3-(all-trans-octaprenyl)benzoate + diphosphate [RHEA:27782]
Member: 2-methoxy-6-polyprenyl-1,4-benzoquinol methylase (EC 2.1.1.201); demethylmenaquinone methyltransferase (EC 2.1.1.163). Genes: ubiE (B0181_03275, A0A1T0A6W6)
  a 2-methoxy-6-(all-trans-polyprenyl)benzene-1,4-diol + S-adenosyl-L-methionine = a 5-methoxy-2-methyl-3-(all-trans-polyprenyl)benzene-1,4-diol + S-adenosyl-L-homocysteine + H(+) [RHEA:28286]
  a 2-demethylmenaquinol + S-adenosyl-L-methionine = a menaquinol + S-adenosyl-L-homocysteine + H(+) [RHEA:42640]
Member: 3-demethylubiquinol 3-O-methyltransferase (EC 2.1.1.64); 2-polyprenyl-6-hydroxyphenol methylase (EC 2.1.1.222). Genes: ubiG (B0181_01895, A0A1T0A9L0)
  a 3-demethylubiquinol + S-adenosyl-L-methionine = a ubiquinol + S-adenosyl-L-homocysteine + H(+) [RHEA:44380]
  a 3-(all-trans-polyprenyl)benzene-1,2-diol + S-adenosyl-L-methionine = a 2-methoxy-6-(all-trans-polyprenyl)phenol + S-adenosyl-L-homocysteine + H(+) [RHEA:31411]
Other members. Genes: B0181_04880 (A0A1T0A3V7), B0181_03125 (A0A1T0A6G9), B0181_00430 (A0A1T0ADR4)

Pathway: ubiquinone biosynthesis (cofactor biosynthesis) in Moraxella caviae.
